Agmatine biosynthesis in Oceanisphaera arctica

Class: Amine and polyamine biosynthesis. Proteins placed by automatic annotation (unreviewed entries).

Sub-pathway: agmatine from L-arginine
Step 1 of 1: arginine decarboxylase (EC 4.1.1.19). Genes: speA (UN63_01405, A0A2P5TQX4)
  L-arginine + H(+) = agmatine + CO2 [RHEA:17641]
